# Sulfur metabolism - Deinococcus wulumuqiensis
KEGG pathway dwu00920
Organism: Deinococcus wulumuqiensis (Prokaryotes > Bacteria > Deinococcota > Deinococcus)
Genes are placed on KEGG's reference pathway by orthology. The organism may not use every step.
Class: Metabolism > Energy metabolism

Assimilatory sulfate reduction, sulfate => H2S (module M00176, complete in this genome):
Step 1: Sulfate <=> Adenylyl sulfate. ATP + Sulfate <=> Diphosphate + Adenylyl sulfate (R00529, EC 2.7.7.4). Catalysed by sulfate adenylyltransferase: sat (DVJ83_18285).
Step 2: Adenylyl sulfate => 3'-Phosphoadenylyl sulfate. ATP + Adenylyl sulfate <=> ADP + 3'-Phosphoadenylyl sulfate (R00509, EC 2.7.1.25). Catalysed by adenylylsulfate kinase: cysC (DVJ83_18295).
Step 3: 3'-Phosphoadenylyl sulfate => Sulfite. Thioredoxin + 3'-Phosphoadenylyl sulfate <=> Thioredoxin disulfide + Sulfite + Adenosine 3',5'-bisphosphate (R02021, EC 1.8.4.8). Catalysed by phosphoadenosine phosphosulfate reductase: DVJ83_18290.
Step 4: Sulfite <=> Hydrogen sulfide. Hydrogen sulfide + 6 Oxidized ferredoxin + 3 H2O <=> Sulfite + 6 Reduced ferredoxin + 6 H+ (R00859, EC 1.8.7.1). Catalysed by sulfite reductase (ferredoxin): DVJ83_18300.

Further reactions:
* 3-(Methylthio)propanoyl-CoA => 3-(Methylthio)acryloyl-CoA. 3-(Methylthio)propanoyl-CoA + Acceptor <=> 3-(Methylthio)acryloyl-CoA + Reduced acceptor (R11130, EC 1.3.99.41). Catalysed by 3-(methylsulfanyl)propanoyl-CoA dehydrogenase: DVJ83_09550.
* O-Acetyl-L-serine + Hydrogen sulfide => L-Cysteine. O-Acetyl-L-serine + Hydrogen sulfide <=> L-Cysteine + Acetate (R00897, EC 2.5.1.47). Catalysed by cysteine synthase: cysK (DVJ83_07365).
* 3'-Phosphoadenylyl sulfate => Adenylyl sulfate. 3'-Phosphoadenylyl sulfate + H2O <=> Adenylyl sulfate + Orthophosphate (R00508, EC 3.1.3.7). Catalysed by bifunctional oligoribonuclease and PAP phosphatase NrnA: DVJ83_07145.
* Thiosulfate => Sulfite. Thiosulfate + Cyanide ion <=> Sulfite + Thiocyanate (R01931, EC 2.8.1.1). Catalysed by thiosulfate/3-mercaptopyruvate sulfurtransferase: DVJ83_10475, DVJ83_11810.
* L-Homoserine => O-Succinyl-L-homoserine. Succinyl-CoA + L-Homoserine <=> CoA + O-Succinyl-L-homoserine (R01777, EC 2.3.1.46). Catalysed by homoserine O-acetyltransferase/O-succinyltransferase: DVJ83_06930.

Other genes on the map:
* DVJ83_05820: aliphatic sulfonate ABC transporter substrate-binding protein [K15553]
* DVJ83_00345: ABC transporter permease subunit [K15554]
* DVJ83_00340: ABC transporter ATP-binding protein [K15555; EC 7.6.2.14]

Modules complete in this genome:
* Assimilatory sulfate reduction, sulfate => H2S (M00176)
